L-lysine biosynthesis via DAP pathway in Allobosea lathyri

Class: Amino-acid biosynthesis. Proteins placed by automatic annotation (unreviewed entries).

Sub-pathway: (S)-tetrahydrodipicolinate from L-aspartate
Step 1 of 4: aspartate kinase (EC 2.7.2.4). Genes: SAMN04488115_108293 (A0A1H6C1I4)
  L-aspartate + ATP = 4-phospho-L-aspartate + ADP [RHEA:23776]
Step 2 of 4: aspartate-semialdehyde dehydrogenase (EC 1.2.1.11). Genes: asd (SAMN04488115_11261, A0A1H6CTK0)
  L-aspartate 4-semialdehyde + phosphate + NADP(+) = 4-phospho-L-aspartate + NADPH + H(+) [RHEA:24284]
Step 3 of 4: 4-hydroxy-tetrahydrodipicolinate synthase (EC 4.3.3.7). Genes: dapA (SAMN04488115_11034, A0A1H6CEU5)
  L-aspartate 4-semialdehyde + pyruvate = (2S,4S)-4-hydroxy-2,3,4,5-tetrahydrodipicolinate + H2O + H(+) [RHEA:34171]
Step 4 of 4: 4-hydroxy-tetrahydrodipicolinate reductase (EC 1.17.1.8). Genes: dapB (SAMN04488115_101245, A0A1H5SFB7)
  (S)-2,3,4,5-tetrahydrodipicolinate + NAD(+) + H2O = (2S,4S)-4-hydroxy-2,3,4,5-tetrahydrodipicolinate + NADH + H(+) [RHEA:35323]
  (S)-2,3,4,5-tetrahydrodipicolinate + NADP(+) + H2O = (2S,4S)-4-hydroxy-2,3,4,5-tetrahydrodipicolinate + NADPH + H(+) [RHEA:35331]

Sub-pathway: LL-2,6-diaminopimelate from (S)-tetrahydrodipicolinate (succinylase route)
Step 1 of 3: 2,3,4,5-tetrahydropyridine-2,6-dicarboxylate N-succinyltransferase (EC 2.3.1.117). Genes: dapD (SAMN04488115_11120, A0A1H6CLC9)
  (S)-2,3,4,5-tetrahydrodipicolinate + succinyl-CoA + H2O = (S)-2-succinylamino-6-oxoheptanedioate + CoA [RHEA:17325]
Step 3 of 3: succinyl-diaminopimelate desuccinylase (EC 3.5.1.18). Genes: dapE (SAMN04488115_101260, A0A1H5SGZ2), SAMN04488115_109163 (A0A1H6C9B9)
  N-succinyl-(2S,6S)-2,6-diaminopimelate + H2O = (2S,6S)-2,6-diaminopimelate + succinate [RHEA:22608]

Sub-pathway: DL-2,6-diaminopimelate from LL-2,6-diaminopimelate
Step 1 of 1: diaminopimelate epimerase (EC 5.1.1.7). Genes: dapF (SAMN04488115_12211, A0A1H6DD10)
  (2S,6S)-2,6-diaminopimelate = meso-2,6-diaminopimelate [RHEA:15393]

Sub-pathway: L-lysine from DL-2,6-diaminopimelate
Step 1 of 1: diaminopimelate decarboxylase (EC 4.1.1.20). Genes: lysA (SAMN04488115_106137, A0A1H6AU90)
  meso-2,6-diaminopimelate + H(+) = L-lysine + CO2 [RHEA:15101]
